Ligases: forming carbon-oxygen bonds (EC 6.1) in the metabolic network rhea_SALTY of Salmonella typhimurium (strain LT2 / SGSC1412 / ATCC 700720)

- tyrosine--tRNA ligase: tRNA(Tyr) + ATP + L-tyrosine <=> diphosphate + AMP + L-Tyrosyl-tRNA(Tyr) [generic compartment 1]. Genes: tyrS. EC 6.1.1.1
- valine--tRNA ligase: tRNA(Val) + L-valine + ATP <=> diphosphate + AMP + L-Valyl-tRNA(Val) [generic compartment 1]. Genes: valS. EC 6.1.1.9
- isoleucine--tRNA ligase: tRNA(Ile) + L-isoleucine + ATP <=> diphosphate + AMP + L-Isoleucyl-tRNA(Ile) [generic compartment 1]. Genes: ileS. EC 6.1.1.5
- asparagine--tRNA ligase: tRNA(Asn) + L-asparagine + ATP <=> diphosphate + AMP + L-Asparaginyl-tRNA(Asn) [generic compartment 1]. Genes: asnS. EC 6.1.1.22
- leucine--tRNA ligase: tRNA(Leu) + L-leucine + ATP <=> diphosphate + AMP + L-Leucyl-tRNA(Leu) [generic compartment 1]. Genes: leuS. EC 6.1.1.4
- serine--tRNA ligase: tRNA(Ser) + ATP + L-serine <=> L-seryl-tRNA(Ser) + diphosphate + AMP [generic compartment 1]. Genes: serS. EC 6.1.1.11
- alanine--tRNA ligase: tRNA(Ala) + L-alanine + ATP <=> diphosphate + AMP + L-Alanyl-tRNA(Ala) [generic compartment 1]. Genes: alaS. EC 6.1.1.7
- methionine--tRNA ligase: tRNA(Met) + ATP + L-methionine <=> diphosphate + AMP + L-Methionyl-tRNA (Met) [generic compartment 1]. Genes: metG. EC 6.1.1.10
- proline--tRNA ligase: tRNA(Pro) + L-proline + ATP <=> diphosphate + AMP + L-Prolyl-tRNA(Pro) [generic compartment 1]. Genes: proS. EC 6.1.1.15
- glycine--tRNA ligase: tRNA(Gly) + ATP + glycine <=> diphosphate + AMP + Glycyl-tRNA(Gly) [generic compartment 1]. Genes: glyQ or glyS. EC 6.1.1.14
- histidine--tRNA ligase: tRNA(His) + L-histidine + ATP <=> diphosphate + AMP + L-Histidyl-tRNA(His) [generic compartment 1]. Genes: hisS. EC 6.1.1.21
- cysteine--tRNA ligase: tRNA(Cys) + ATP + L-cysteine <=> diphosphate + AMP + L-Cysteinyl-tRNA(Cys) [generic compartment 1]. Genes: cysS. EC 6.1.1.16
- phenylalanine--tRNA ligase: tRNA(Phe) + ATP + L-phenylalanine <=> diphosphate + AMP + L-Phenylalanyl-tRNA(Phe) [generic compartment 1]. Genes: pheS or pheT. EC 6.1.1.20
- aspartate--tRNA ligase: tRNA(Asp) + L-aspartate + ATP <=> diphosphate + AMP + L-Aspartyl-tRNA(Asp) [generic compartment 1]. Genes: aspS. EC 6.1.1.12
- glutamine--tRNA ligase: tRNA(Gln) + ATP + L-glutamine <=> diphosphate + AMP + L-Glutaminyl-tRNA(Gln) [generic compartment 1]. Genes: glnS. EC 6.1.1.18
- arginine--tRNA ligase: tRNA(Arg) + ATP + L-arginine <=> diphosphate + AMP + L-Arginyl-tRNA(Arg) [generic compartment 1]. Genes: argS. EC 6.1.1.19
- lysine--tRNA ligase: L-lysyl-tRNA(Lys) + diphosphate + AMP <=> tRNA(Lys) + L-lysine + ATP [generic compartment 1]. Genes: lysS. EC 6.1.1.6
- glutamate--tRNA ligase: tRNA(Glu) + ATP + L-glutamate <=> diphosphate + AMP + L-Glutamyl-tRNA(Glu) [generic compartment 1]. Genes: gltX. EC 6.1.1.17
- tryptophan--tRNA ligase: tRNA(Trp) + L-tryptophan + ATP <=> diphosphate + AMP + L-Tryptophanyl-tRNA(Trp) [generic compartment 1]. Genes: trpS. EC 6.1.1.2
- threonine--tRNA ligase: tRNA(Thr) + ATP + L-threonine <=> diphosphate + AMP + L-Threonyl-tRNA(Thr) [generic compartment 1]. Genes: thrS. EC 6.1.1.3
- serine--tRNA ligase: tRNA(Sec) + ATP + L-serine <=> L-seryl-tRNA(Sec) + diphosphate + AMP [generic compartment 1]. Genes: serS. EC 6.1.1.11
